MapMan bin: Coenzyme metabolism > iron-sulfur cluster assembly machinery
Species: Lactuca sativa
Database: MapMan bin assignment (PLAZA 5.0)
Identifier: 7.11
Parent bin: Coenzyme metabolism
Child terms with annotated genes: Coenzyme metabolism > iron-sulfur cluster assembly machinery > plastidial SUF system (16); Coenzyme metabolism > iron-sulfur cluster assembly machinery > mitochondrial ISC system (19); Coenzyme metabolism > iron-sulfur cluster assembly machinery > cytosolic CIA system (14); Coenzyme metabolism > iron-sulfur cluster assembly machinery > plastid-to-cytosol iron-sulfur cluster transfer (1)

Coenzyme metabolism > iron-sulfur cluster assembly machinery > plastidial SUF system (16):
- Lsat_1_v5_gn_1_112501
- Lsat_1_v5_gn_1_128700
- Lsat_1_v5_gn_2_66720
- Lsat_1_v5_gn_3_16601
- Lsat_1_v5_gn_3_30360
- Lsat_1_v5_gn_4_79240
- Lsat_1_v5_gn_5_39360
- Lsat_1_v5_gn_7_116481
- Lsat_1_v5_gn_7_53861
- Lsat_1_v5_gn_7_76401
- Lsat_1_v5_gn_8_11321
- Lsat_1_v5_gn_8_76661
- Lsat_1_v5_gn_8_93401
- Lsat_1_v5_gn_9_118621
- Lsat_1_v5_gn_9_48000
- Lsat_1_v5_gn_9_89180

Coenzyme metabolism > iron-sulfur cluster assembly machinery > mitochondrial ISC system (19):
- Lsat_1_v5_gn_5_176940
- Lsat_1_v5_gn_3_76480
- Lsat_1_v5_gn_8_24141
- Lsat_1_v5_gn_2_81541
- Lsat_1_v5_gn_9_15441
- Lsat_1_v5_gn_4_66781
- Lsat_1_v5_gn_5_186520
- Lsat_1_v5_gn_6_34681
- Lsat_1_v5_gn_9_112480
- Lsat_1_v5_gn_3_3920
- Lsat_1_v5_gn_4_75140
- Lsat_1_v5_gn_5_110901
- Lsat_1_v5_gn_2_104981
- Lsat_1_v5_gn_1_13721
- Lsat_1_v5_gn_3_41801
- Lsat_1_v5_gn_9_113681
- Lsat_1_v5_gn_7_41421
- Lsat_1_v5_gn_4_91180
- Lsat_1_v5_gn_5_22101

Coenzyme metabolism > iron-sulfur cluster assembly machinery > cytosolic CIA system (14):
Lsat_1_v5_gn_6_62060, Lsat_1_v5_gn_3_21081, Lsat_1_v5_gn_2_76261, Lsat_1_v5_gn_0_32381, Lsat_1_v5_gn_0_8180, Lsat_1_v5_gn_6_62021, Lsat_1_v5_gn_5_164801, Lsat_1_v5_gn_3_7261, Lsat_1_v5_gn_9_32960, Lsat_1_v5_gn_8_77061, Lsat_1_v5_gn_5_61500, Lsat_1_v5_gn_6_62041, Lsat_1_v5_gn_4_97440, Lsat_1_v5_gn_3_62741

Coenzyme metabolism > iron-sulfur cluster assembly machinery > plastid-to-cytosol iron-sulfur cluster transfer (1):
Lsat_1_v5_gn_2_129760
